# Photosynthesis > CAM/C4 photosynthesis > phosphoenolpyruvate (PEP) carboxylase activity

Organism: Trochodendron aralioides
Source: MapMan bin assignment (PLAZA 5.0)

Photosynthesis > CAM/C4 photosynthesis > phosphoenolpyruvate (PEP) carboxylase activity > PEP carboxylase (6):
- TAR371G0210
- TAR622G0475
- TAR624G0714
- TAR626G0507
- TAR627G1130
- TAR702G0001

Photosynthesis > CAM/C4 photosynthesis > phosphoenolpyruvate (PEP) carboxylase activity > PEP carboxylase regulatory kinase (PPCK) (2):
- TAR362G1188
- TAR636G2466

Identifier: 1.4.1
Parent bin: Photosynthesis > CAM/C4 photosynthesis
Child terms with annotated genes: Photosynthesis > CAM/C4 photosynthesis > phosphoenolpyruvate (PEP) carboxylase activity > PEP carboxylase (6); Photosynthesis > CAM/C4 photosynthesis > phosphoenolpyruvate (PEP) carboxylase activity > PEP carboxylase regulatory kinase (PPCK) (2)
